A KEGG organism pathway
Organism: Phalacrocorax carbo (great cormorant) (Eukaryotes > Animals > Birds > other Neoaves)
Projected from a reference pathway through KEGG orthologs, so not all of it need apply to this organism.

Reaction sequence 1 (genes listed for only part of it)
1. L-Histidine => Urocanate. L-Histidine <=> Urocanate + Ammonia (R01168, EC 4.3.1.3). Catalysed by histidine ammonia-lyase: HAL (104046353).
2. Urocanate => 4-Imidazolone-5-propanoate. 4-Imidazolone-5-propanoate <=> Urocanate + H2O (R02914, EC 4.2.1.49). Catalysed by urocanate hydratase: UROC1 (104042501).
3. 4-Imidazolone-5-propanoate => N-Formimino-L-glutamate. 4-Imidazolone-5-propanoate + H2O <=> N-Formimino-L-glutamate (R02288, EC 3.5.2.7). Catalysed by imidazolonepropionase: AMDHD1 (104048468).
4. N-Formimino-L-glutamate => N-Formyl-L-glutamate. Reaction R02286. No gene is listed for this step.
5. N-Formyl-L-glutamate => L-Glutamate. Reaction R00525. No gene is listed for this step.
  Alternative to steps 4-5: N-Formimino-L-glutamate <=> L-Glutamate. 5-Formiminotetrahydrofolate + L-Glutamate <=> Tetrahydrofolate + N-Formimino-L-glutamate (R02287, EC 2.1.2.5). Catalysed by glutamate formiminotransferase / formiminotetrahydrofolate cyclodeaminase: FTCD (104046025).

Further reactions
  beta-Alanyl-N(pi)-methyl-L-histidine => N(pi)-Methyl-L-histidine. beta-Alanyl-N(pi)-methyl-L-histidine + H2O <=> beta-Alanine + N(pi)-Methyl-L-histidine (R03288, EC 3.4.13.20). Catalysed by beta-Ala-His dipeptidase: CNDP1 (104041471).
  Imidazole-4-acetaldehyde => Imidazole-4-acetate. Imidazole-4-acetaldehyde + NAD+ + H2O <=> Imidazole-4-acetate + NADH + H+ (R04065, EC 1.2.1.3). Catalysed by aldehyde dehydrogenase (NAD+): ALDH3A2 (104046417), ALDH2 (104051252); aldehyde dehydrogenase family 9 member A1: ALDH9A1 (104051486); aldehyde dehydrogenase family 7 member A1: ALDH7A1 (104039802).
  N-Formyl-L-aspartate => L-Aspartate. N-Formyl-L-aspartate + H2O <=> Formate + L-Aspartate (R00526, EC 3.5.1.15). Catalysed by aspartoacylase: ASPA (104043832).
  Carnosine => L-Histidine. Carnosine + H2O <=> beta-Alanine + L-Histidine (R01166, EC 3.4.13.18, 3.4.13.20). Catalysed by beta-Ala-His dipeptidase: CNDP1; cytosolic nonspecific dipeptidase: CNDP2 (104039532).
  L-Histidine => Histamine. L-Histidine <=> Histamine + CO2 (R01167, EC 4.1.1.22). Catalysed by histidine decarboxylase: HDC (104051540).
  Histamine => N-Methylhistamine. S-Adenosyl-L-methionine + Histamine <=> S-Adenosyl-L-homocysteine + N-Methylhistamine (R02155, EC 2.1.1.8). Catalysed by histamine N-methyltransferase: HNMT (104043569).
  N-Methylhistamine => Methylimidazole acetaldehyde. N-Methylhistamine + H2O + Oxygen <=> Methylimidazole acetaldehyde + Ammonia + Hydrogen peroxide (R04674, EC 1.4.3.4). Catalysed by monoamine oxidase: 104041217, 104041218.
  Carnosine => beta-Alanyl-N(pi)-methyl-L-histidine. S-Adenosyl-L-methionine + Carnosine <=> S-Adenosyl-L-homocysteine + beta-Alanyl-N(pi)-methyl-L-histidine (R02144, EC 2.1.1.22). Catalysed by carnosine N-methyltransferase: CARNMT1 (104040265); carnosine N-methyltransferase: 104052544.

This pathway is Histidine metabolism - Phalacrocorax carbo (great cormorant).
KEGG pathway pcao00340
Class: Metabolism > Amino acid metabolism

Modules complete in this genome
  Histidine degradation, histidine => N-formiminoglutamate => glutamate (M00045)
